Organism: Methylobrevis pamukkalensis. Proteins placed by automatic annotation (unreviewed entries).

Sub-pathway: heme A from heme O
Step 1 of 1: heme a synthase (EC 1.17.99.9). Genes: ctaA (A6302_03687, A0A1E3GY96)
  Fe(II)-heme o + 2 A + H2O = Fe(II)-heme a + 2 AH2 [RHEA:63388]

Pathway: heme A biosynthesis (porphyrin-containing compound metabolism) in Methylobrevis pamukkalensis.
